Prephenate biosynthesis in Desulfosarcina ovata subsp. ovata

Class: Metabolic intermediate biosynthesis. Proteins placed by automatic annotation (unreviewed entries).

Sub-pathway: prephenate from chorismate
Step 1 of 1: chorismate mutase (EC 5.4.99.5); prephenate dehydratase (EC 4.2.1.51). Genes: DSCOOX_37590 (A0A5K8ADE6)
  chorismate = prephenate [RHEA:13897]
  prephenate + H(+) = 3-phenylpyruvate + CO2 + H2O [RHEA:21648]
